# Amino acid metabolism > biosynthesis > aspartate family > aspartate-derived amino acids > lysine > hydroxy-tetrahydrodihydrodipicolinate synthase

Organism: Trochodendron aralioides
Source: MapMan bin assignment (PLAZA 5.0)

Genes assigned to this bin (2):
- TAR629G0696
- TAR636G2275

Identifier: 4.1.2.2.3.1
Parent bin: Amino acid metabolism > biosynthesis > aspartate family > aspartate-derived amino acids > lysine
